Siroheme biosynthesis in Azospirillum lipoferum 4B

Class: Porphyrin-containing compound metabolism. Proteins placed by automatic annotation (unreviewed entries).

Sub-pathway: sirohydrochlorin from precorrin-2
Step 1 of 1: precorrin-2 dehydrogenase (EC 1.3.1.76). Genes: cysG (AZOLI_0773, G7Z9K3)
  precorrin-2 + NAD(+) = sirohydrochlorin + NADH + 2 H(+) [RHEA:15613]

Not placed at a step:
Other members. Genes: cobA (AZOLI_p40238, G7ZGZ5), AZOLI_p50357 (G7ZHJ0)
